Organism: Myroides marinus. Proteins placed by automatic annotation (unreviewed entries).

Member: 6-carboxytetrahydropterin synthase (EC 4.1.2.50). Genes: AV926_01480 (A0A165QKU7), AV926_11545 (A0A165RY89)
  7,8-dihydroneopterin 3'-triphosphate + H2O = 6-carboxy-5,6,7,8-tetrahydropterin + triphosphate + acetaldehyde + 2 H(+) [RHEA:27966]
Member: 7-carboxy-7-deazaguanine synthase (EC 4.3.99.3). Genes: queE (AV926_12475, A0A161S1X5)
  6-carboxy-5,6,7,8-tetrahydropterin + H(+) = 7-carboxy-7-carbaguanine + NH4(+) [RHEA:27974]

Pathway: 7-cyano-7-deazaguanine biosynthesis (purine metabolism) in Myroides marinus.
